Phosphatidylserine biosynthesis in Simocephalus serrulatus

Class: Phospholipid metabolism. Proteins placed by automatic annotation (unreviewed entries).

Member: L-serine-phosphatidylethanolamine phosphatidyltransferase (EC 2.7.8.29). Genes: EOG090X05CZ (A0A4Y7NLS8)
  a 1,2-diacyl-sn-glycero-3-phosphoethanolamine + L-serine = a 1,2-diacyl-sn-glycero-3-phospho-L-serine + ethanolamine [RHEA:27606]
